Organism: Rattus norvegicus (translated from human by orthology)
Evidence: text mining, prediction, high-throughput screens or automatic expansion of pathway diagrams; not curated as such by hand

Text-mined or predicted regulation:
Transcription factors without a cited paper, each regulates transcription of [this gene product]: E2f4, Egr1, Ets1, Fos, Gata2, Hnf4a, Mitf, Tfap2c, Tp53 [PAZAR, DoRothEA confidence D]

Target: Smim19
Identifier: F1LVG4